Galactose metabolism in Siphonobacter aquaeclarae DSM 21668
Subsystem of EMBL GEMs Siphonobacter aquaeclarae DSM 21668, a genome-scale metabolic model of Siphonobacter aquaeclarae DSM 21668. It holds 4 reactions and 3 genes.
The model file names no subsystems; reactions are grouped by the subsystem or pathway that their identifiers have in BiGG, VMH, KEGG or MetaCyc, so a group may be only a fragment of its pathway.

reaction | equation | compartment | EC | gene rule | PMID
Galactose 1 phosphate uridylyltransferase | Alpha-D-Galactose 1-phosphate + H+ + UTP <=> Diphosphate + UDPgalactose | cytosol | 2.7.7.64 | WP_093207956.1 | -
Raffinose galactohydrolase | H2O + Raffinose => D-Galactose + Sucrose | cytosol | 3.2.1.22 | WP_093201591.1 | -
Beta-glucuronidase (tryptophanyl) | H2O + Tryptophanyl-beta-D-glucuronide => D-Glucuronate + H+ + L-Tryptophan | cytosol | - | WP_093207528.1 | -
Glucuronosyltransferase (tryptophanyl) | L-Tryptophan + UDP-D-glucuronate <=> UDP + Tryptophanyl-beta-D-glucuronide | cytosol | - | - | -